A KEGG organism pathway
Organism: Lachnospiraceae bacterium KM106-2 (Prokaryotes > Bacteria > Clostridia > unclassified Lachnospiraceae)
The steps and any description are KEGG's general ones. This genome's genes are matched to them by orthology.

## Reactions
L-Selenocysteine => L-Alanine + Hydrogen selenide. L-Selenocysteine + Reduced acceptor <=> Hydrogen selenide + L-Alanine + Acceptor (R03599, EC 4.4.1.16). Catalysed by cysteine desulfurase / selenocysteine lyase: lbkm_1797.
L-Selenocysteine => L-Selenocystathionine. O-Phosphorylhomoserine + L-Selenocysteine <=> L-Selenocystathionine + Orthophosphate (R04944, EC 2.5.1.48). Catalysed by cystathionine gamma-synthase: lbkm_1721, lbkm_1871.
L-Selenocystathionine => Selenohomocysteine. L-Selenocystathionine + H2O <=> Selenohomocysteine + Ammonia + Pyruvate (R04941, EC 4.4.1.13). Catalysed by cysteine-S-conjugate beta-lyase: lbkm_1372; cysteine-S-conjugate beta-lyase: lbkm_0035, lbkm_1772.
Selenohomocysteine => L-Selenomethionine. Selenohomocysteine + 5-Methyltetrahydropteroyltri-L-glutamate <=> L-Selenomethionine + Tetrahydropteroyltri-L-glutamate (R09365, EC 2.1.1.13). Catalysed by 5-methyltetrahydrofolate--homocysteine methyltransferase: lbkm_2708; methionine synthase / methylenetetrahydrofolate reductase (NADH): lbkm_2709.
L-Selenomethionine => Selenomethionyl-tRNA(Met). ATP + L-Selenomethionine + tRNA(Met) <=> AMP + Diphosphate + Selenomethionyl-tRNA(Met) (R04773, EC 6.1.1.10). Catalysed by methionyl-tRNA synthetase: lbkm_0769, lbkm_3376.
L-Selenocysteine => L-Selenocystathionine. O-Succinyl-L-homoserine + L-Selenocysteine <=> L-Selenocystathionine + Succinate (R04946, EC 2.5.1.48). Catalysed by cystathionine gamma-synthase: lbkm_1721, lbkm_1871.
Selenite => Hydrogen selenide. Hydrogen selenide + 3 NADP+ + 3 H2O <=> Selenite + 3 NADPH + 5 H+ (R03596, EC 1.8.1.9). Catalysed by thioredoxin reductase (NADPH): lbkm_1285, lbkm_3089, lbkm_3862.
Methylselenic acid => Methaneselenol. 2 NADPH + 2 H+ + Methylselenic acid <=> 2 NADP+ + 2 H2O + Methaneselenol (R09372, EC 1.8.1.9). Catalysed by thioredoxin reductase (NADPH): lbkm_1285, lbkm_3089, lbkm_3862.

This pathway is Selenocompound metabolism - Lachnospiraceae bacterium KM106-2.
KEGG pathway lbx00450
Class: Metabolism > Metabolism of other amino acids
